AGORA2 Actinomyces georgiae DSM 6843: Purine synthesis
Organism: Actinomyces georgiae DSM 6843
11 reactions and 13 genes.

1. adenylsuccinate lyase, EC 4.3.2.2
   N6-(1,2-Dicarboxyethyl)-AMP <-> AMP + Fumarate  (cytosol)
   Genes: g.207006.CDS.817 or g.207006.CDS.817

2. adenylosuccinate lyase, EC 4.3.2.2
   (S)-2-[5-Amino-1-(5-phospho-D-ribosyl)imidazole-4-carboxamido]succinate <-> 5-Amino-1-(5-Phospho-D-ribosyl)imidazole-4-carboxamide + Fumarate  (cytosol)
   Genes: g.207006.CDS.817 or g.207006.CDS.817

3. Phosphoribosylaminoimidazolecarboxamide Formyltransferase, EC 2.1.2.3
   10-Formyltetrahydrofolate + 5-Amino-1-(5-Phospho-D-ribosyl)imidazole-4-carboxamide <-> 5-Formamido-1-(5-phospho-D-ribosyl)imidazole-4-carboxamide + 5,6,7,8-Tetrahydrofolate  (cytosol)
   Genes: g.207006.CDS.1162 and g.207006.CDS.1162

4. IMP Cyclohydrolase, EC 2.1.2.3, 3.5.4.10
   Water + IMP <-> 5-Formamido-1-(5-phospho-D-ribosyl)imidazole-4-carboxamide  (cytosol)
   Genes: g.207006.CDS.1162 and g.207006.CDS.1162

5. Glutamine Phosphoribosyldiphosphate Amidotransferase, EC 2.4.2.14
   L-glutamine + Water + 5-Phospho-alpha-D-ribose 1-diphosphate -> L-glutamate + Diphosphate + 5-Phospho-beta-D-ribosylamine  (cytosol)
   Genes: g.207006.CDS.148 or g.207006.CDS.731

6. phosphoribosylglycinamide synthetase, EC 6.3.4.13
   ATP + Glycine + 5-Phospho-beta-D-ribosylamine -> ADP + N1-(5-Phospho-D-ribosyl)glycinamide + proton + hydrogenphosphate  (cytosol)
   Genes: g.207006.CDS.221

7. GAR transformylase-T, EC 2.1.2.-
   ATP + Formate + N1-(5-Phospho-D-ribosyl)glycinamide -> ADP + N2-Formyl-N1-(5-phospho-D-ribosyl)glycinamide + proton + hydrogenphosphate  (cytosol)
   Genes: g.207006.CDS.1311

8. Phosphoribosylformylglycinamidine Synthase, EC 6.3.5.3
   ATP + N2-Formyl-N1-(5-phospho-D-ribosyl)glycinamide + L-glutamine + Water -> ADP + 2-(Formamido)-N1-(5-phospho-D-ribosyl)acetamidine + L-glutamate + proton + hydrogenphosphate  (cytosol)
   Genes: g.207006.CDS.451 and g.207006.CDS.698 and g.207006.CDS.746

9. phosphoribosylaminoimidazole synthase, EC 6.3.3.1
   ATP + 2-(Formamido)-N1-(5-phospho-D-ribosyl)acetamidine -> ADP + 5-amino-1-(5-phospho-D-ribosyl)imidazole + 2 proton + hydrogenphosphate  (cytosol)
   Genes: g.207006.CDS.784 or g.207006.CDS.784

10. Phosphoribosylaminoimidazole carboxylase, EC 4.1.1.21
   5-amino-1-(5-phospho-D-ribosyl)imidazole + ATP + Bicarbonate -> 5-amino-1-(5-phospho-D-ribosyl)imidazole-4-carboxylate + ADP + proton + hydrogenphosphate  (cytosol)
   Genes: g.207006.CDS.1569 and g.207006.CDS.1559

11. phosphoribosylaminoimidazolesuccinocarboxamide synthase, EC 6.3.2.6
   5-amino-1-(5-phospho-D-ribosyl)imidazole-4-carboxylate + L-aspartate + ATP -> (S)-2-[5-Amino-1-(5-phospho-D-ribosyl)imidazole-4-carboxamido]succinate + ADP + proton + hydrogenphosphate  (cytosol)
   Genes: g.207006.CDS.490 or g.207006.CDS.784

Genes: g.207006.CDS.817, g.207006.CDS.1162, g.207006.CDS.1569, g.207006.CDS.1559, g.207006.CDS.1311, g.207006.CDS.148, g.207006.CDS.731, g.207006.CDS.221, g.207006.CDS.784, g.207006.CDS.490, g.207006.CDS.451, g.207006.CDS.698, g.207006.CDS.746